# RNA polymerase - Persicobacter psychrovividus
KEGG pathway ppsv03020
Organism: Persicobacter psychrovividus (Prokaryotes > Bacteria > Bacteroidota > Persicobacter)
Genes are placed on KEGG's reference pathway by orthology. The organism may not use every step.
Class: Genetic Information Processing > Transcription

## Genes
rpoB (PEPS_23660): DNA-directed RNA polymerase subunit beta [K03043; EC 2.7.7.6]
rpoC (PEPS_23650): DNA-directed RNA polymerase subunit beta' [K03046; EC 2.7.7.6]
rpoA (PEPS_23320): DNA-directed RNA polymerase subunit alpha [K03040; EC 2.7.7.6]
